Cysteine and methionine metabolism - Alteromonas algae
KEGG pathway aale00270
Organism: Alteromonas algae (Prokaryotes > Bacteria > other Gammaproteobacteria > Alteromonas)
Genes are placed on KEGG's reference pathway by orthology. The organism may not use every step.
Only part of this genome's gene assignments is listed here.
Class: Metabolism > Amino acid metabolism

Cysteine and methionine are sulfur-containing amino acids. Cysteine is synthesized from serine through different pathways in different organism groups. In bacteria and plants, cysteine is converted from serine (via acetylserine) by transfer of hydrogen sulfide. In animals, methionine-derived homocysteine is used as sulfur source and its condensation product with serine (cystathionine) is converted to cysteine. Cysteine is metabolized to pyruvate in multiple routes. Methionine is an essential amino acid, which animals cannot synthesize. In bacteria and plants, methionine is synthesized from aspartate. S-Adenosylmethionine (SAM), synthesized from methionine and ATP, is a methyl group donor in many important transfer reactions including DNA methylation for regulation of gene expression. SAM may also be used to regenerate methionine in the methionine salvage pathway.

Methionine biosynthesis, aspartate => homoserine => methionine (module M00017, partly present):
1. L-Aspartate => 4-Phospho-L-aspartate. ATP + L-Aspartate <=> ADP + 4-Phospho-L-aspartate (R00480, EC 2.7.2.4). Catalysed by aspartate kinase: lysC (ACOJRU_03235); bifunctional aspartokinase / homoserine dehydrogenase 1: thrA (ACOJRU_13510).
2. 4-Phospho-L-aspartate => L-Aspartate 4-semialdehyde. L-Aspartate 4-semialdehyde + Orthophosphate + NADP+ <=> 4-Phospho-L-aspartate + NADPH + H+ (R02291, EC 1.2.1.11). Catalysed by aspartate-semialdehyde dehydrogenase: asd (ACOJRU_06030).
3. L-Aspartate 4-semialdehyde <=> L-Homoserine. L-Homoserine + NAD+ <=> L-Aspartate 4-semialdehyde + NADH + H+ (R01773, EC 1.1.1.3). Catalysed by bifunctional aspartokinase / homoserine dehydrogenase 1: thrA. Alternatively: L-Homoserine + NADP+ <=> L-Aspartate 4-semialdehyde + NADPH + H+ (R01775, EC 1.1.1.3). Catalysed by bifunctional aspartokinase / homoserine dehydrogenase 1: thrA.
4. L-Homoserine <=> O-Succinyl-L-homoserine. Succinyl-CoA + L-Homoserine <=> CoA + O-Succinyl-L-homoserine (R01777, EC 2.3.1.46). Catalysed by homoserine O-succinyltransferase/O-acetyltransferase: metA (ACOJRU_04870).
5. O-Succinyl-L-homoserine => L-Cystathionine. Reaction R03260.
6. From the product of step 3: L-Homoserine => O-Phospho-L-homoserine. ATP + L-Homoserine <=> ADP + O-Phospho-L-homoserine (R01771, EC 2.7.1.39). Catalysed by homoserine kinase: thrB (ACOJRU_13505).
7. O-Phospho-L-homoserine => L-Cystathionine. Reaction R13363.
8. L-Cystathionine => L-Homocysteine. Reaction R01286.
9. L-Homocysteine => L-Methionine. 5-Methyltetrahydrofolate + L-Homocysteine <=> Tetrahydrofolate + L-Methionine (R00946, EC 2.1.1.13). Catalysed by 5-methyltetrahydrofolate--homocysteine methyltransferase: metH (ACOJRU_04880).

Further reactions:
- L-Methionine => S-Adenosyl-L-methionine. Orthophosphate + Diphosphate + S-Adenosyl-L-methionine <=> ATP + L-Methionine + H2O (R00177, EC 2.5.1.6). Catalysed by S-adenosylmethionine synthetase: metK (ACOJRU_03570).
- L-Serine <=> O-Acetyl-L-serine. L-Serine + Acetyl-CoA <=> O-Acetyl-L-serine + CoA (R00586, EC 2.3.1.30). Catalysed by serine O-acetyltransferase: cysE (ACOJRU_00945), cysE (ACOJRU_12160).
- L-Homoserine => O-Acetyl-L-homoserine. Acetyl-CoA + L-Homoserine <=> CoA + O-Acetyl-L-homoserine (R01776, EC 2.3.1.31). Catalysed by homoserine O-succinyltransferase/O-acetyltransferase: metA.
- (S)-2-Aminobutanoate => gamma-L-Glutamyl-L-2-aminobutyrate. ATP + L-Glutamate + (S)-2-Aminobutanoate <=> ADP + Orthophosphate + gamma-L-Glutamyl-L-2-aminobutyrate (R10993, EC 6.3.2.2). Catalysed by glutamate---cysteine ligase: gshA (ACOJRU_05250).
- O-Phospho-L-serine <=> 3-Phosphonooxypyruvate. O-Phospho-L-serine + 2-Oxoglutarate <=> 3-Phosphonooxypyruvate + L-Glutamate (R04173, EC 2.6.1.52). Catalysed by phosphoserine aminotransferase: serC (ACOJRU_08445).
- (2R)-3-Sulfolactate <=> 3-Sulfopyruvate. (2R)-3-Sulfolactate + NAD+ <=> 3-Sulfopyruvate + NADH + H+ (R07136, EC 1.1.1.37). Catalysed by malate dehydrogenase: mdh (ACOJRU_14785).

Modules complete in this genome:
- Cysteine biosynthesis, serine => cysteine (M00021)
